Asparagine biosynthesis in Methanomassiliicoccales archaeon LGM-DZ1

Genome GCA_030168595.1 (Thermoplasmatota); 1 of 2 orthologous groups present.

- AsnB, Asparagine synthetase B (glutamine-hydrolyzing) (COG0367; EC 6.3.5.4): O8W32_03610 (WII09917.1, 314 aa), O8W32_08270 (WII09156.1, 264 aa)
  L-aspartate + L-glutamine + ATP + H2O = L-asparagine + L-glutamate + AMP + diphosphate + H(+)
Not found in this genome: AsnA (COG2502)
